Carbohydrate digestion and absorption - Oryx dammah (scimitar-horned oryx)
KEGG pathway oda04973
Organism: Oryx dammah (scimitar-horned oryx) (Eukaryotes > Animals > Mammals > Artiodactyla)
Genes are placed on KEGG's reference pathway by orthology. The organism may not use every step.
Class: Organismal Systems > Digestive system

[Interactions and regulation (reference wiring, genes placed by orthology)]
  D-Fructose activates PIK3R2 group (PIK3R2, PIK3R1, PIK3CB, PIK3CA, PIK3CD, 120856226 [PIK3R1_2_3]).
  PIK3R2 group activates Phosphatidylinositol-3,4,5-trisphosphate.
  Phosphatidylinositol-3,4,5-trisphosphate activates AKT2/AKT1/AKT3.
  AKT2/AKT1/AKT3 indirectly activates 120859620 [SLC2A5].
  The complex of TAS1R2 + TAS1R3 activates GNAT3.
  GNAT3 activates PLCB2 group (PLCB2, PLCB4, PLCB1, PLCB3).
  PLCB2 group activates Diacylglycerol.
  Diacylglycerol activates PRKCB.
  PRKCB indirectly activates SLC2A2.

[Genes]
  HK2 (120851230): LOW QUALITY PROTEIN: hexokinase-2 [K00844; EC 2.7.1.1]
  HK3 (120863872): hexokinase-3 [K00844; EC 2.7.1.1]
  HK1 (120865186): hexokinase-1 [K00844; EC 2.7.1.1]
  HKDC1 (120865189): hexokinase HKDC1 isoform X1 [K00844; EC 2.7.1.1]
  PIK3CB (120857849): phosphatidylinositol 4,5-bisphosphate 3-kinase catalytic subunit beta isoform [K00922; EC 2.7.1.153]
  PIK3CA (120871400): phosphatidylinositol 4,5-bisphosphate 3-kinase catalytic subunit alpha isoform [K00922; EC 2.7.1.153]
  PIK3CD (120880186): phosphatidylinositol 4,5-bisphosphate 3-kinase catalytic subunit delta isoform isoform X1 [K00922; EC 2.7.1.153]
  G6PC2 (120854888): glucose-6-phosphatase 2 [K01084; EC 3.1.3.9]
  G6PC3 (120867042): glucose-6-phosphatase 3 isoform X1 [K01084; EC 3.1.3.9]
  G6PC1 (120867120): glucose-6-phosphatase isoform X1 [K01084; EC 3.1.3.9]
  120856773: alpha-amylase 2B-like [K01176; EC 3.2.1.1]
  120856774: alpha-amylase 2B [K01176; EC 3.2.1.1]
  SI (120869087): sucrase-isomaltase, intestinal [K01203; EC 3.2.1.48, 3.2.1.10]
  LCT (120854489): lactase-phlorizin hydrolase [K01229; EC 3.2.1.108, 3.2.1.62]
  FXYD2 (120876304): sodium/potassium-transporting ATPase subunit gamma isoform X1 [K01538]
  ATP1A2 (120855582): sodium/potassium-transporting ATPase subunit alpha-2 [K01539; EC 7.2.2.13]
  ATP1A4 (120855583): sodium/potassium-transporting ATPase subunit alpha-4 [K01539; EC 7.2.2.13]
  ATP1A1 (120856023): sodium/potassium-transporting ATPase subunit alpha-1 isoform X1 [K01539; EC 7.2.2.13]
  ATP1A3 (120872368): sodium/potassium-transporting ATPase subunit alpha-3 [K01539; EC 7.2.2.13]
  120853069: LOW QUALITY PROTEIN: sodium/potassium-transporting ATPase subunit beta-3-like [K01540]
  ATP1B3 (120858125): sodium/potassium-transporting ATPase subunit beta-3 [K01540]
  ATP1B2 (120866038): sodium/potassium-transporting ATPase subunit beta-2 [K01540]
  ATP1B1 (120880280): sodium/potassium-transporting ATPase subunit beta-1 [K01540]
  ATP1B4 (120881515): protein ATP1B4 isoform X1 [K01540]
  120856226: phosphatidylinositol 3-kinase regulatory subunit gamma [K02649]
  PIK3R2 (120864210): phosphatidylinositol 3-kinase regulatory subunit beta isoform X1 [K02649]
  PIK3R1 (120879604): phosphatidylinositol 3-kinase regulatory subunit alpha isoform X1 [K02649]
  AKT2 (120872394): RAC-beta serine/threonine-protein kinase isoform X1 [K04456; EC 2.7.11.1]
  AKT1 (120875130): RAC-alpha serine/threonine-protein kinase [K04456; EC 2.7.11.1]
  AKT3 (120880303): RAC-gamma serine/threonine-protein kinase isoform X1 [K04456; EC 2.7.11.1]
  TAS1R2 (120854967): taste receptor type 1 member 2 [K04625]
  TAS1R3 (120879823): taste receptor type 1 member 3 [K04626]
  CACNA1D (120868392): voltage-dependent L-type calcium channel subunit alpha-1D isoform X1 [K04851]
  PLCB2 (120853216): 1-phosphatidylinositol 4,5-bisphosphate phosphodiesterase beta-2 isoform X1 [K05858; EC 3.1.4.11]
  PLCB4 (120869193): 1-phosphatidylinositol 4,5-bisphosphate phosphodiesterase beta-4 isoform X1 [K05858; EC 3.1.4.11]
  PLCB1 (120869195): 1-phosphatidylinositol 4,5-bisphosphate phosphodiesterase beta-1 isoform X1 [K05858; EC 3.1.4.11]
  PLCB3 (120874626): 1-phosphatidylinositol 4,5-bisphosphate phosphodiesterase beta-3 [K05858; EC 3.1.4.11]
  SLC2A2 (120869759): solute carrier family 2, facilitated glucose transporter member 2 [K07593]
  120859620: solute carrier family 2, facilitated glucose transporter member 5 [K08143]
  SLC37A4 (120876351): glucose-6-phosphate exchanger SLC37A4 isoform X1 [K08171]
  MGAM (120877553): maltase-glucoamylase, intestinal [K12047; EC 3.2.1.20, 3.2.1.3]
  120877676: probable maltase-glucoamylase 2 [K12047; EC 3.2.1.20, 3.2.1.3]
  SLC5A1 (120871277): sodium/glucose cotransporter 1 [K14158]
  120871416: sodium/glucose cotransporter 1-like [K14158]
  PRKCB (120876193): protein kinase C beta type isoform X1 [K19662; EC 2.7.11.13]
  GNAT3 (120878125): guanine nucleotide-binding protein G(t) subunit alpha 3 [K19729]
